A KEGG organism pathway
Organism: Streptomyces spectabilis (Prokaryotes > Bacteria > Actinomycetota > Streptomyces)
Genes are placed on KEGG's reference pathway by orthology. The organism may not use every step.

[Reactions]
- Digalactosylceramide => Galactosylceramide. Digalactosylceramide + H2O <=> Galactosylceramide + D-Galactose (R04019, EC 3.2.1.22). Catalysed by alpha-galactosidase: CP982_34240, CP982_37845.
- Lactosylceramide => Glucosylceramide. Lactosylceramide + H2O <=> Glucosylceramide + D-Galactose (R03355, EC 3.2.1.23). Catalysed by beta-galactosidase: CP982_32180.
- Gangliotriaosylceramide-II3 sulfate => Lactosylceramide sulfate. Gangliotriaosylceramide-II3 sulfate + H2O <=> Lactosylceramide sulfate + N-Acetyl-D-galactosamine (R12963, EC 3.2.1.52). Catalysed by hexosaminidase: CP982_16550, CP982_17450, CP982_26180.
- GM4 => Galactosylceramide. Galactosylceramide + N-Acetylneuraminate <=> GM4 + H2O (R04018, EC 3.2.1.18). Catalysed by sialidase-1: CP982_13210, CP982_33450.
- Globoside => alpha-D-Galactosyl-(1->4)-beta-D-galactosyl-(1->4)-beta-D-glucosyl-(1<->1)-ceramide. alpha-D-Galactosyl-(1->4)-beta-D-galactosyl-(1->4)-beta-D-glucosyl-(1<->1)-ceramide + N-Acetyl-D-galactosamine <=> Globoside + H2O (R04184, EC 3.2.1.52). Catalysed by hexosaminidase: CP982_16550, CP982_17450, CP982_26180.
- alpha-D-Galactosyl-(1->4)-beta-D-galactosyl-(1->4)-beta-D-glucosyl-(1<->1)-ceramide => Lactosylceramide. alpha-D-Galactosyl-(1->4)-beta-D-galactosyl-(1->4)-beta-D-glucosyl-(1<->1)-ceramide + H2O <=> D-Galactose + Lactosylceramide (R03618, EC 3.2.1.22). Catalysed by alpha-galactosidase: CP982_34240, CP982_37845.
- N-Acetyl-D-galactosaminyl-(N-acetylneuraminyl)-D-galactosyl-D-glucosylceramide => GM3. N-Acetyl-D-galactosaminyl-(N-acetylneuraminyl)-D-galactosyl-D-glucosylceramide + H2O <=> GM3 + N-Acetyl-D-galactosamine (R04586, EC 3.2.1.52). Catalysed by hexosaminidase: CP982_16550, CP982_17450, CP982_26180.
- GM3 => Lactosylceramide. Lactosylceramide + N-Acetylneuraminate <=> GM3 + H2O (R03491, EC 3.2.1.18). Catalysed by sialidase-1: CP982_13210, CP982_33450.
- GA2 => Lactosylceramide. GA2 + H2O <=> Lactosylceramide + N-Acetyl-D-galactosamine (R03492, EC 3.2.1.52). Catalysed by hexosaminidase: CP982_16550, CP982_17450, CP982_26180.

The pathway described above: Sphingolipid metabolism - Streptomyces spectabilis
KEGG pathway sspb00600
Class: Metabolism > Lipid metabolism
